Secondary metabolism > terpenoids > cycloartenol biosynthesis > squalene epoxidase
Glycine max, MapMan bin assignment (MapMan store resource 533)

Identifier: 9.1.5.2
Parent bin: Secondary metabolism > terpenoids > cycloartenol biosynthesis

Genes assigned to this bin (10):
- LOC100808856 (squalene monooxygenase SE1)
- LOC100795027 (squalene monooxygenase SE1)
- glyma.04g048500
- glyma.04g048300
- LOC100800329 (squalene monooxygenase SE1)
- LOC100795522 (squalene monooxygenase SE1)
- LOC100804406 (squalene monooxygenase SE1)
- LOC100820031 (squalene monooxygenase SE1)
- LOC100796946 (squalene monooxygenase SE1)
- LOC100810547 (squalene epoxidase 3)
